Malonyl-CoA biosynthesis in Helicobacter heilmannii

Class: Lipid metabolism. Proteins placed by automatic annotation (unreviewed entries).

Sub-pathway: malonyl-CoA from acetyl-CoA
Step 1 of 1: biotin carboxylase (EC 6.3.4.14). Genes: HHE01_12650 (A0A0K2XN38)
  N(6)-biotinyl-L-lysyl-[protein] + hydrogencarbonate + ATP = N(6)-carboxybiotinyl-L-lysyl-[protein] + ADP + phosphate + H(+) [RHEA:13501]
Step 1 of 1: acetyl-CoA carboxytransferase (EC 2.1.3.15). Genes: accA (HHE01_12100, A0A0K2XJE8), accD (HHE01_14030, A0A0K2Y6J5)
  N(6)-carboxybiotinyl-L-lysyl-[protein] + acetyl-CoA = N(6)-biotinyl-L-lysyl-[protein] + malonyl-CoA [RHEA:54728]
